Pathway: Amino sugar and nucleotide sugar metabolism - Pseudomonas moorei
KEGG pathway pmor00520
Organism: Pseudomonas moorei (Prokaryotes > Bacteria > other Gammaproteobacteria > Pseudomonas)
Derived from the reference map by orthology, which does not show that the pathway is active here.
Class: Metabolism > Glycan biosynthesis and metabolism

[UDP-MurNAc biosynthesis, Fru-6P => UDP-MurNAc (module M00995, complete in this genome)]
(1) D-Fructose 6-phosphate => D-Glucosamine 6-phosphate. L-Glutamine + D-Fructose 6-phosphate <=> L-Glutamate + D-Glucosamine 6-phosphate (R00768, EC 2.6.1.16). Catalysed by glutamine---fructose-6-phosphate transaminase (isomerizing): glmS (PMm318_A11760).
(2) D-Glucosamine 6-phosphate <=> alpha-D-Glucosamine 1-phosphate. alpha-D-Glucosamine 1-phosphate <=> D-Glucosamine 6-phosphate (R02060, EC 5.4.2.10). Catalysed by phosphoglucosamine mutase: glmM (PMm318_A19590).
(3) alpha-D-Glucosamine 1-phosphate => N-Acetyl-alpha-D-glucosamine 1-phosphate. Acetyl-CoA + alpha-D-Glucosamine 1-phosphate <=> CoA + N-Acetyl-alpha-D-glucosamine 1-phosphate (R05332, EC 2.3.1.157). Catalysed by bifunctional UDP-N-acetylglucosamine pyrophosphorylase / glucosamine-1-phosphate N-acetyltransferase: glmU (PMm318_A11780), PMm318_A37130.
(4) N-Acetyl-alpha-D-glucosamine 1-phosphate => UDP-N-acetyl-alpha-D-glucosamine. UTP + N-Acetyl-alpha-D-glucosamine 1-phosphate <=> Diphosphate + UDP-N-acetyl-alpha-D-glucosamine (R00416, EC 2.7.7.23). Catalysed by bifunctional UDP-N-acetylglucosamine pyrophosphorylase / glucosamine-1-phosphate N-acetyltransferase: glmU, PMm318_A37130.
(5) UDP-N-acetyl-alpha-D-glucosamine => UDP-N-acetyl-3-(1-carboxyvinyl)-D-glucosamine. Phosphoenolpyruvate + UDP-N-acetyl-alpha-D-glucosamine <=> UDP-N-acetyl-3-(1-carboxyvinyl)-D-glucosamine + Orthophosphate (R00660, EC 2.5.1.7). Catalysed by UDP-N-acetylglucosamine 1-carboxyvinyltransferase: murA (PMm318_A20420).
(6) UDP-N-acetyl-3-(1-carboxyvinyl)-D-glucosamine => UDP-N-acetylmuramate. UDP-N-acetylmuramate + NAD+ <=> UDP-N-acetyl-3-(1-carboxyvinyl)-D-glucosamine + NADH + H+ (R03191, EC 1.3.1.98). Catalysed by UDP-N-acetylmuramate dehydrogenase: murB (PMm318_A26830). Alternatively: UDP-N-acetylmuramate + NADP+ <=> UDP-N-acetyl-3-(1-carboxyvinyl)-D-glucosamine + NADPH + H+ (R03192, EC 1.3.1.98). Catalysed by UDP-N-acetylmuramate dehydrogenase: murB.

[UDP-MurNAc biosynthesis, anhMurNAc => UDP-MurNAc (module M00996, complete in this genome)]
(1) 1,6-Anhydro-N-acetyl-beta-muramate => N-Acetylmuramic acid 6-phosphate. ATP + 1,6-Anhydro-N-acetyl-beta-muramate + H2O <=> ADP + N-Acetylmuramic acid 6-phosphate (R12755, EC 2.7.1.170). Catalysed by anhydro-N-acetylmuramic acid kinase: PMm318_A06430.
(2) N-Acetylmuramic acid 6-phosphate => N-Acetylmuramate. N-Acetylmuramic acid 6-phosphate + H2O <=> N-Acetylmuramate + Orthophosphate (R11785, EC 3.1.3.105). Catalysed by N-acetyl-D-muramate 6-phosphate phosphatase: mupP (PMm318_A27670).
(3) N-Acetylmuramate => N-Acetylmuramic acid alpha-1-phosphate. N-Acetylmuramate + ATP <=> N-Acetylmuramic acid alpha-1-phosphate + ADP (R11024, EC 2.7.1.221). Catalysed by N-acetylmuramate 1-kinase: PMm318_A06720, PMm318_A37110.
(4) N-Acetylmuramic acid alpha-1-phosphate => UDP-N-acetylmuramate. N-Acetylmuramic acid alpha-1-phosphate + UTP <=> UDP-N-acetylmuramate + Diphosphate (R11025, EC 2.7.7.99). Catalysed by N-acetyl-alpha-D-muramate 1-phosphate uridylyltransferase: PMm318_A06710.

[UDP-Glc biosynthesis, Glc => UDP-Glc (module M00549, complete in this genome)]
(1) alpha-D-Glucose => alpha-D-Glucose 6-phosphate. ATP + alpha-D-Glucose <=> ADP + alpha-D-Glucose 6-phosphate (R01786, EC 2.7.1.2). Catalysed by glucokinase: PMm318_A60420.
(2) alpha-D-Glucose 6-phosphate <=> D-Glucose 1-phosphate. D-Glucose 1-phosphate <=> alpha-D-Glucose 6-phosphate (R00959, EC 5.4.2.2). Catalysed by phosphoglucomutase: pgm (PMm318_A44100); phosphomannomutase / phosphoglucomutase: PMm318_A10700.
(3) D-Glucose 1-phosphate <=> UDP-glucose. UTP + D-Glucose 1-phosphate <=> Diphosphate + UDP-glucose (R00289, EC 2.7.7.9). Catalysed by UTP--glucose-1-phosphate uridylyltransferase: galU (PMm318_A40810).

[GDP-Man biosynthesis, Fru-6P => GDP-Man (module M01000, complete in this genome)]
(1) D-Fructose 6-phosphate <=> D-Mannose 6-phosphate. D-Mannose 6-phosphate <=> D-Fructose 6-phosphate (R00772, EC 5.3.1.8). Catalysed by mannose-1-phosphate guanylyltransferase / mannose-6-phosphate isomerase: PMm318_A01930.
(2) D-Mannose 6-phosphate <=> D-Mannose 1-phosphate (R01818, EC 5.4.2.8). Catalysed by phosphomannomutase / phosphoglucomutase: PMm318_A10700.
(3) D-Mannose 1-phosphate <=> GDP-mannose. GTP + D-Mannose 1-phosphate <=> Diphosphate + GDP-mannose (R00885, EC 2.7.7.13). Catalysed by mannose-1-phosphate guanylyltransferase / mannose-6-phosphate isomerase: PMm318_A01930.

[UDP-GlcA/GalA biosynthesis, UDP-Glc => UDP-GlcA => UDP-GalA (module M00999, complete in this genome)]
(1) UDP-glucose => UDP-glucuronate. UDP-glucose + H2O + 2 NAD+ <=> UDP-glucuronate + 2 NADH + 2 H+ (R00286, EC 1.1.1.22). Catalysed by UDPglucose 6-dehydrogenase: PMm318_A41400.
(2) UDP-glucuronate <=> UDP-D-galacturonate (R01385, EC 5.1.3.6). Catalysed by UDP-glucuronate 4-epimerase: PMm318_A53030.

[Further reactions]
  UDP-glucose <=> UDP-alpha-D-galactose (R00291, EC 5.1.3.2). Catalysed by UDP-glucose 4-epimerase: PMm318_A05800, galE (PMm318_A34070).
  UDP-N-acetyl-alpha-D-glucosamine <=> UDP-N-acetyl-D-galactosamine (R00418, EC 5.1.3.7). Catalysed by UDP-N-acetylglucosamine/UDP-N-acetyl-alpha-D-glucosaminouronate 4-epimerase: PMm318_A27900.
  N-Acetyl-D-glucosamine => N-Acetyl-alpha-D-glucosamine 1-phosphate. N-Acetyl-D-glucosamine + ATP <=> N-Acetyl-alpha-D-glucosamine 1-phosphate + ADP (R08968, EC 2.7.1.162, 2.7.1.-). Catalysed by N-acetylmuramate 1-kinase: PMm318_A06720, PMm318_A37110.
  Chitobiose => N-Acetyl-D-glucosamine. Chitobiose + H2O <=> 2 N-Acetyl-D-glucosamine (R00022, EC 3.2.1.52). Catalysed by beta-N-acetylhexosaminidase: nagZ (PMm318_A30070).
  alpha-D-Glucose 6-phosphate <=> beta-D-Fructose 6-phosphate (R02740, EC 5.3.1.9). Catalysed by glucose-6-phosphate isomerase: pgi (PMm318_A03620).
  alpha-D-Glucose 6-phosphate <=> D-Fructose 6-phosphate (R13199, EC 5.3.1.9). Catalysed by glucose-6-phosphate isomerase: pgi.
  D-Glucose 1-phosphate <=> CDP-glucose. CTP + D-Glucose 1-phosphate <=> Diphosphate + CDP-glucose (R00956, EC 2.7.7.33). Catalysed by glucose-1-phosphate cytidylyltransferase: rfbF (PMm318_A57220).
  D-Glucose 1-phosphate => dTDP-glucose. dTTP + D-Glucose 1-phosphate <=> Diphosphate + dTDP-glucose (R02328, EC 2.7.7.24). Catalysed by glucose-1-phosphate thymidylyltransferase: rfbA (PMm318_A27830).
  GDP-mannose => GDP-D-mannuronate. GDP-mannose + H2O + 2 NAD+ <=> GDP-D-mannuronate + 2 NADH + 2 H+ (R00880, EC 1.1.1.132). Catalysed by GDP-mannose 6-dehydrogenase: PMm318_A01820.
  D-Fructose => D-Fructose 6-phosphate. ATP + D-Fructose <=> ADP + D-Fructose 6-phosphate (R00760, EC 2.7.1.4). Catalysed by fructokinase: PMm318_A44440.

[Modules complete in this genome]
  UDP-Glc biosynthesis, Glc => UDP-Glc (M00549)
  UDP-GlcNAc biosynthesis, prokaryotes, Fru-6P => UDP-GlcNAc (M00909)
  UDP-MurNAc biosynthesis, Fru-6P => UDP-MurNAc (M00995)
  UDP-GlcA/GalA biosynthesis, UDP-Glc => UDP-GlcA => UDP-GalA (M00999)
  UDP-MurNAc biosynthesis, anhMurNAc => UDP-MurNAc (M00996)
  GDP-Man biosynthesis, Fru-6P => GDP-Man (M01000)
